3-deoxy-D-manno-octulosonate biosynthesis in Photorhabdus cinerea

Class: Carbohydrate biosynthesis. Proteins placed by automatic annotation (unreviewed entries).

Sub-pathway: 3-deoxy-D-manno-octulosonate from D-ribulose 5-phosphate
Step 2 of 3: 3-deoxy-8-phosphooctulonate synthase (EC 2.5.1.55). Genes: kdsA (C5469_02175, A0A7X5TGC6)
  D-arabinose 5-phosphate + phosphoenolpyruvate + H2O = 3-deoxy-alpha-D-manno-2-octulosonate-8-phosphate + phosphate [RHEA:14053]
Step 3 of 3: 3-deoxy-manno-octulosonate-8-phosphatase (EC 3.1.3.45). Genes: kdsC (C5469_12890, A0A7X5TI79)
  3-deoxy-alpha-D-manno-2-octulosonate-8-phosphate + H2O = 3-deoxy-alpha-D-manno-oct-2-ulosonate + phosphate [RHEA:11500]
